Folate biosynthesis - Methanocaldococcus bathoardescens
KEGG pathway mjh00790
Organism: Methanocaldococcus bathoardescens (Prokaryotes > Archaea > Methanobacteriota > Methanocaldococcus)
Projected from a reference pathway through KEGG orthologs, so not all of it need apply to this organism.
Class: Metabolism > Metabolism of cofactors and vitamins

Reactions:
- 7,8-Dihydroneopterin => 6-(Hydroxymethyl)-7,8-dihydropterin. 7,8-Dihydroneopterin <=> Glycolaldehyde + 6-(Hydroxymethyl)-7,8-dihydropterin (R03504, EC 4.1.2.25). Catalysed by dihydroneopterin aldolase: JH146_1323.
- 6-(Hydroxymethyl)-7,8-dihydropterin => 6-Hydroxymethyl-7,8-dihydropterin diphosphate. ATP + 6-(Hydroxymethyl)-7,8-dihydropterin <=> AMP + 6-Hydroxymethyl-7,8-dihydropterin diphosphate (R03503, EC 2.7.6.3). Catalysed by 2-amino-4-hydroxy-6-hydroxymethyldihydropteridine diphosphokinase: JH146_0537.
- 7,8-Dihydroneopterin 3'-triphosphate => 6-Carboxy-5,6,7,8-tetrahydropterin. 7,8-Dihydroneopterin 3'-triphosphate + H2O <=> 6-Carboxy-5,6,7,8-tetrahydropterin + Acetaldehyde + Triphosphate (R09959, EC 4.1.2.50). Catalysed by 6-pyruvoyltetrahydropterin/6-carboxytetrahydropterin synthase: JH146_0453.
- 6-Carboxy-5,6,7,8-tetrahydropterin => 7-Carboxy-7-carbaguanine. 6-Carboxy-5,6,7,8-tetrahydropterin <=> 7-Carboxy-7-carbaguanine + Ammonia (R10002, EC 4.3.99.3). Catalysed by 7-carboxy-7-deazaguanine synthase: JH146_1452.
- 7-Carboxy-7-carbaguanine => 7-Cyano-7-carbaguanine. 2 ATP + Ammonia + 7-Carboxy-7-carbaguanine <=> 2 AMP + 2 Diphosphate + 7-Cyano-7-carbaguanine (R09978, EC 6.3.4.20). Catalysed by 7-cyano-7-deazaguanine synthase: JH146_0254.
- 7,8-Dihydroneopterin 3'-triphosphate => 6-Pyruvoyltetrahydropterin. 7,8-Dihydroneopterin 3'-triphosphate <=> 6-Pyruvoyltetrahydropterin + Triphosphate (R04286, EC 4.2.3.12). Catalysed by 6-pyruvoyltetrahydropterin/6-carboxytetrahydropterin synthase: JH146_0453.
- (8S)-3',8-Cyclo-7,8-dihydroguanosine 5'-triphosphate => Precursor Z. (8S)-3',8-Cyclo-7,8-dihydroguanosine 5'-triphosphate + H2O <=> Precursor Z + Diphosphate (R11372, EC 4.6.1.17). Catalysed by cyclic pyranopterin monophosphate synthase: JH146_0712.
- Precursor Z => Molybdopterin. Precursor Z + 2 Thiocarboxy-[sulfur-carrier protein] <=> Molybdopterin + 2 Sulfur-carrier protein (R09395, EC 2.8.1.12). Catalysed by molybdopterin synthase catalytic subunit: JH146_1181.
- Adenylated molybdopterin => Molybdoenzyme molybdenum cofactor. Adenylated molybdopterin + Molybdate <=> Molybdoenzyme molybdenum cofactor + AMP + H2O (R09735, EC 2.10.1.1). Catalysed by molybdopterin molybdotransferase: JH146_1021, JH146_1233, JH146_1416.
- GTP => 7,8-Dihydroneopterin 2',3'-cyclic phosphate. GTP + H2O <=> 7,8-Dihydroneopterin 2',3'-cyclic phosphate + Formate + Diphosphate (R10348, EC 3.5.4.39). Catalysed by GTP cyclohydrolase IV: JH146_1120.
- 7,8-Dihydroneopterin 2',3'-cyclic phosphate => Dihydroneopterin phosphate. 7,8-Dihydroneopterin 2',3'-cyclic phosphate + H2O <=> Dihydroneopterin phosphate (R10344, EC 3.1.4.56). Catalysed by 7,8-dihydroneopterin 2',3'-cyclic phosphate phosphodiesterase: JH146_1065.
- 7,8-Dihydroneopterin 2',3'-cyclic phosphate => 7,8-Dihydroneopterin 2'-phosphate. 7,8-Dihydroneopterin 2',3'-cyclic phosphate + H2O <=> 7,8-Dihydroneopterin 2'-phosphate (R10345, EC 3.1.4.56). Catalysed by 7,8-dihydroneopterin 2',3'-cyclic phosphate phosphodiesterase: JH146_1065.
- 4-(beta-D-Ribofuranosyl)aniline 5'-phosphate + 6-Hydroxymethyl-7,8-dihydropterin diphosphate => N-[(7,8-Dihydropterin-6-yl)methyl]-4-(beta-D-ribofuranosyl)aniline 5'-phosphate. 6-Hydroxymethyl-7,8-dihydropterin diphosphate + 4-(beta-D-Ribofuranosyl)aniline 5'-phosphate <=> N-[(7,8-Dihydropterin-6-yl)methyl]-4-(beta-D-ribofuranosyl)aniline 5'-phosphate + Diphosphate (R10339, EC 2.5.1.105). Catalysed by 7,8-dihydropterin-6-yl-methyl-4-(beta-D-ribofuranosyl)aminobenzene 5'-phosphate synthase: JH146_1360.
- 5,6,7,8-Tetrahydromethanopterin => Tetrahydrosarcinapterin. ATP + 5,6,7,8-Tetrahydromethanopterin + L-Glutamate <=> ADP + Orthophosphate + Tetrahydrosarcinapterin (R09594, EC 6.3.2.33). Catalysed by tetrahydromethanopterin:alpha-L-glutamate ligase: JH146_0844.
- 7,8-Dihydromethanopterin => 5,6,7,8-Tetrahydromethanopterin. 5,6,7,8-Tetrahydromethanopterin + Acceptor <=> 7,8-Dihydromethanopterin + Reduced acceptor (R10802, EC 1.5.99.15). Catalysed by dihydromethanopterin reductase (acceptor): JH146_1595.
- 5-Phospho-alpha-D-ribose 1-diphosphate + 4-Hydroxybenzoate => 4-(beta-D-Ribofuranosyl)phenol 5'-phosphate. 5-Phospho-alpha-D-ribose 1-diphosphate + 4-Hydroxybenzoate <=> 4-(beta-D-Ribofuranosyl)phenol 5'-phosphate + CO2 + Diphosphate (R11102, EC 2.4.2.54). Catalysed by beta-ribofuranosylaminobenzene 5'-phosphate synthase: JH146_0550.

Other genes on the map:
- JH146_1079: molybdenum cofactor biosynthesis protein
- JH146_1634: molybdenum cofactor biosynthesis protein
- JH146_1481: molybdopterin-guanine dinucleotide biosynthesis protein
